Transport reactions in Cynoglossus semilaevis (part 11 of 19)
Subsystem of 244447 (GEMsforTrophicLevels), a genome-scale metabolic model of Cynoglossus semilaevis. It holds 3902 reactions and 691 genes.

reaction | equation | compartment | EC | gene rule | PMID
TTDCAFATPc: Uptake of Hexadecanoate | ATP [cytosol] + CoA [cytosol] + myristic acid [extracellular] -> AMP [cytosol] + myristoyl-CoA [cytosol] + PPi [cytosol] | several | - | - | 10518211, 20086080, 12856180
HMR_9784 | nervonic acid [lysosome] -> nervonic acid [cytosol] | several | - | - | -
HMR_0339 | ATP [cytosol] + H2O [cytosol] + nervonic acid [cytosol] -> ADP [cytosol] + H+ [cytosol] + nervonic acid [extracellular] + Pi [cytosol] | several | - | LOC103390790 or LOC103384135 | -
HMR_0336 | nervonic acid [extracellular] -> nervonic acid [cytosol] | several | - | LOC103387509 or LOC103378371 or LOC103381278 or fabp2 or fabp4b or ENSCSEG00000006321 or cd36 or fabp10b or slc27a6 or slc27a1a or LOC103391202 or LOC103391203 or fabp3 or slc27a4 or fabp4a or LOC103397661 or rbp5 or fabp10a | -
HMR_8947 | Na+ [extracellular] + nervonic acid [extracellular] -> Na+ [cytosol] + nervonic acid [cytosol] | several | 6.2.1.- | slc27a6 or slc27a1a or slc27a4 | -
NRVNCABCt: Transport of 15-Tetracosenoate, Diffusion | ATP [cytosol] + H2O [cytosol] + nervonic acid [extracellular] -> ADP [cytosol] + H+ [cytosol] + nervonic acid [cytosol] + Pi [cytosol] | several | - | slc27a6 or slc27a1a or slc27a4 | 16868315, 17901542, 17495600
HMR_9785 | nonadecylic acid [lysosome] -> nonadecylic acid [cytosol] | several | - | - | -
HMR_0281: HMR 0281 | ATP [cytosol] + H2O [cytosol] + nonadecylic acid [cytosol] -> ADP [cytosol] + H+ [cytosol] + nonadecylic acid [extracellular] + Pi [cytosol] | several | - | LOC103390790 or LOC103384135 | -
HMR_0278: HMR 0278 | nonadecylic acid [extracellular] -> nonadecylic acid [cytosol] | several | - | LOC103387509 or LOC103378371 or LOC103381278 or fabp2 or fabp4b or ENSCSEG00000006321 or cd36 or fabp10b or slc27a6 or slc27a1a or LOC103391202 or LOC103391203 or fabp3 or slc27a4 or fabp4a or LOC103397661 or rbp5 or fabp10a | -
HMR_9786 | oleate [lysosome] -> oleate [cytosol] | several | - | - | -
HMR_0265 | ATP [cytosol] + H2O [cytosol] + oleate [cytosol] -> ADP [cytosol] + H+ [cytosol] + oleate [extracellular] + Pi [cytosol] | several | - | LOC103390790 or LOC103384135 | 16858612
HMR_0262 | oleate [extracellular] -> oleate [cytosol] | several | - | LOC103387509 or LOC103378371 or LOC103381278 or fabp2 or fabp4b or ENSCSEG00000006321 or cd36 or fabp10b or slc27a6 or slc27a1a or LOC103391202 or LOC103391203 or fabp3 or slc27a4 or fabp4a or LOC103397661 or rbp5 or fabp10a | 12883891, 12856180, 11023036, 1554704, 18021224, 4553030, 793184, 8725559, 8781017, 12739169
HMR_8940 | Na+ [extracellular] + oleate [extracellular] -> Na+ [cytosol] + oleate [cytosol] | several | 6.2.1.- | slc27a6 or slc27a1a or slc27a4 | -
OLEICFATPtc: Uptake of Octadecenoate | ATP [cytosol] + CoA [cytosol] + oleate [extracellular] -> AMP [cytosol] + oleoyl-CoA [cytosol] + PPi [cytosol] | several | - | slc27a4 | 10518211, 20086080, 12856180
ODECOAtx: Fatty Acid Intracellular Transport | oleoyl-CoA [cytosol] <-> oleoyl-CoA [peroxisome] | several | - | - | -
r1467: Postulated Transport Reaction | oleoyl-CoA [cytosol] <-> oleoyl-CoA [mitochondria] | several | 2.3.1.86 | - | -
HMR_9787 | omega-3-arachidonic acid [lysosome] -> omega-3-arachidonic acid [cytosol] | several | - | - | -
HMR_0359: HMR 0359 | ATP [cytosol] + H2O [cytosol] + omega-3-arachidonic acid [cytosol] -> ADP [cytosol] + H+ [cytosol] + omega-3-arachidonic acid [extracellular] + Pi [cytosol] | several | - | LOC103390790 or LOC103384135 | -
HMR_0356 | omega-3-arachidonic acid [extracellular] -> omega-3-arachidonic acid [cytosol] | several | - | LOC103387509 or LOC103378371 or LOC103381278 or fabp2 or fabp4b or ENSCSEG00000006321 or cd36 or fabp10b or slc27a6 or slc27a1a or LOC103391202 or LOC103391203 or fabp3 or slc27a4 or fabp4a or LOC103397661 or rbp5 or fabp10a | -
HMR_9788 | palmitate [lysosome] -> palmitate [cytosol] | several | - | - | -
HMR_9789 | palmitolate [lysosome] -> palmitolate [cytosol] | several | - | - | -
HMR_9790 | pentadecylic acid [lysosome] -> pentadecylic acid [cytosol] | several | - | - | -
HMR_0215: HMR 0215 | ATP [cytosol] + H2O [cytosol] + pentadecylic acid [cytosol] -> ADP [cytosol] + H+ [cytosol] + pentadecylic acid [extracellular] + Pi [cytosol] | several | - | LOC103390790 or LOC103384135 | -
HMR_0212 | pentadecylic acid [extracellular] -> pentadecylic acid [cytosol] | several | - | LOC103387509 or LOC103378371 or LOC103381278 or fabp2 or fabp4b or ENSCSEG00000006321 or cd36 or fabp10b or slc27a6 or slc27a1a or LOC103391202 or LOC103391203 or fabp3 or slc27a4 or fabp4a or LOC103397661 or rbp5 or fabp10a | -
HMR_9791 | physeteric acid [lysosome] -> physeteric acid [cytosol] | several | - | - | -
HMR_0211: HMR 0211 | ATP [cytosol] + H2O [cytosol] + physeteric acid [cytosol] -> ADP [cytosol] + H+ [cytosol] + physeteric acid [extracellular] + Pi [cytosol] | several | - | LOC103390790 or LOC103384135 | -
HMR_0208: HMR 0208 | physeteric acid [extracellular] -> physeteric acid [cytosol] | several | - | LOC103387509 or LOC103378371 or LOC103381278 or fabp2 or fabp4b or ENSCSEG00000006321 or cd36 or fabp10b or slc27a6 or slc27a1a or LOC103391202 or LOC103391203 or fabp3 or slc27a4 or fabp4a or LOC103397661 or rbp5 or fabp10a | -
HMR_9792 | stearate [lysosome] -> stearate [cytosol] | several | - | - | -
HMR_0253: HMR 0253 | ATP [cytosol] + H2O [cytosol] + stearate [cytosol] -> ADP [cytosol] + H+ [cytosol] + Pi [cytosol] + stearate [extracellular] | several | - | LOC103390790 or LOC103384135 | 16858612
HMR_0248 | stearate [extracellular] -> stearate [cytosol] | several | - | LOC103387509 or LOC103378371 or LOC103381278 or fabp2 or fabp4b or ENSCSEG00000006321 or cd36 or fabp10b or slc27a6 or slc27a1a or LOC103391202 or LOC103391203 or fabp3 or slc27a4 or fabp4a or LOC103397661 or rbp5 or fabp10a | 12883891, 12856180, 11023036, 1554704, 18021224, 4553030, 793184, 8725559, 8781017, 12739169
HMR_8941 | Na+ [extracellular] + stearate [extracellular] -> Na+ [cytosol] + stearate [cytosol] | several | 6.2.1.- | slc27a6 or slc27a1a or slc27a4 | -
OCDCAFATPc: Uptake of Octadecanoate (N-C18:0) | ATP [cytosol] + CoA [cytosol] + stearate [extracellular] -> AMP [cytosol] + PPi [cytosol] + stearoyl-CoA [cytosol] | several | 6.2.1.3 | - | 10518211, 20086080, 12856180
STCOAtx: Fatty Acid Intracellular Transport | stearoyl-CoA [cytosol] <-> stearoyl-CoA [peroxisome] | several | 2.4.99.7 | - | -
STCOATxc: Transport of Stearoyl Coenzyme A from Cytosol to Peroxisomes | ATP [cytosol] + H2O [cytosol] + stearoyl-CoA [cytosol] -> ADP [cytosol] + H+ [cytosol] + Pi [cytosol] + stearoyl-CoA [peroxisome] | several | - | abcd1 | -
HMR_9794 | tricosanoic acid [lysosome] -> tricosanoic acid [cytosol] | several | - | - | -
HMR_0329: HMR 0329 | ATP [cytosol] + H2O [cytosol] + tricosanoic acid [cytosol] -> ADP [cytosol] + H+ [cytosol] + Pi [cytosol] + tricosanoic acid [extracellular] | several | - | LOC103390790 or LOC103384135 | -
HMR_0326: HMR 0326 | tricosanoic acid [extracellular] -> tricosanoic acid [cytosol] | several | - | LOC103387509 or LOC103378371 or LOC103381278 or fabp2 or fabp4b or ENSCSEG00000006321 or cd36 or fabp10b or slc27a6 or slc27a1a or LOC103391202 or LOC103391203 or fabp3 or slc27a4 or fabp4a or LOC103397661 or rbp5 or fabp10a | -
HMR_9795 | tridecylic acid [lysosome] -> tridecylic acid [cytosol] | several | - | - | -
HMR_0194: HMR 0194 | ATP [cytosol] + H2O [cytosol] + tridecylic acid [cytosol] -> ADP [cytosol] + H+ [cytosol] + Pi [cytosol] + tridecylic acid [extracellular] | several | - | LOC103390790 or LOC103384135 | -
HMR_0191: HMR 0191 | tridecylic acid [extracellular] -> tridecylic acid [cytosol] | several | - | LOC103387509 or LOC103378371 or LOC103381278 or fabp2 or fabp4b or ENSCSEG00000006321 or cd36 or fabp10b or slc27a6 or slc27a1a or LOC103391202 or LOC103391203 or fabp3 or slc27a4 or fabp4a or LOC103397661 or rbp5 or fabp10a | -
HMR_9796 | ximenic acid [lysosome] -> ximenic acid [cytosol] | several | - | - | -
HMR_0347: HMR 0347 | ATP [cytosol] + H2O [cytosol] + ximenic acid [cytosol] -> ADP [cytosol] + H+ [cytosol] + Pi [cytosol] + ximenic acid [extracellular] | several | - | LOC103390790 or LOC103384135 | -
HMR_0344: HMR 0344 | ximenic acid [extracellular] -> ximenic acid [cytosol] | several | - | LOC103387509 or LOC103378371 or LOC103381278 or fabp2 or fabp4b or ENSCSEG00000006321 or cd36 or fabp10b or slc27a6 or slc27a1a or LOC103391202 or LOC103391203 or fabp3 or slc27a4 or fabp4a or LOC103397661 or rbp5 or fabp10a | -
HMR_0652 | CDP-ethanolamine [cytosol] <-> CDP-ethanolamine [Golgi apparatus] | several | - | - | -
HMR_0717 | CMP [cytosol] <-> CMP [Golgi apparatus] | several | - | - | -
HMR_0731 | ceramide pool [cytosol] -> ceramide pool [Golgi apparatus] | several | - | LOC103389901 or LOC103397087 or cert1 | -
HMR_0732 | CoA [cytosol] <-> CoA [Golgi apparatus] | several | - | - | -
HMR_4892 | H2O [cytosol] <-> H2O [Golgi apparatus] | several | - | - | -
HMR_4902 | O2 [cytosol] <-> O2 [Golgi apparatus] | several | - | - | -
HMR_4955: HMR 4955 | disialyl-T antigen [Golgi apparatus] -> disialyl-T antigen [cytosol] | several | - | - | -
HMR_7173: HMR 7173 | disialyl-T antigen [cytosol] <-> disialyl-T antigen [extracellular] | several | - | - | -
HMR_6578 | ATP [cytosol] <-> ATP [Golgi apparatus] | several | - | arcn1b or LOC103399475 or copg2 or copb1 or copb2 or cope or copa | -
HMR_7201 | Xyl-L-Ser-[protein] [endoplasmic reticulum] -> Xyl-L-Ser-[protein] [Golgi apparatus] | several | - | - | -
HMR_7431: HMR 7431 | [protein]-L-serine [cytosol] <-> [protein]-L-serine [Golgi apparatus] | several | - | - | -
HMR_7435 | UDP-N-acetylglucosamine [cytosol] -> UDP-N-acetylglucosamine [Golgi apparatus] | several | - | - | -
HMR_7434 | UDP-N-acetylglucosamine [cytosol] + UMP [Golgi apparatus] <-> UDP-N-acetylglucosamine [Golgi apparatus] + UMP [cytosol] | several | - | slc35d2 | -
HMR_7715: HMR 7715 | UMP [cytosol] <-> UMP [lysosome] | several | - | - | -
HMR_0917 | UMP [cytosol] -> UMP [Golgi apparatus] | several | - | - | -
HMR_0918 | UDP-galactose [cytosol] + UMP [Golgi apparatus] <-> UDP-galactose [Golgi apparatus] + UMP [cytosol] | several | - | slc35a3a or slc35b4 or slc35a3b or slc35d2 | -
HMR_4125 | UDP-xylose [cytosol] + UMP [Golgi apparatus] <-> UDP-xylose [Golgi apparatus] + UMP [cytosol] | several | - | slc35b4 | -
HMR_7204 | UDP-glucuronate [cytosol] + UMP [Golgi apparatus] <-> UDP-glucuronate [Golgi apparatus] + UMP [cytosol] | several | - | - | -
HMR_7433 | UDP-N-acetyl-D-galactosamine [cytosol] + UMP [Golgi apparatus] <-> UDP-N-acetyl-D-galactosamine [Golgi apparatus] + UMP [cytosol] | several | - | slc35a2 | -
HMR_8857 | UDP-glucose [cytosol] + UMP [Golgi apparatus] <-> UDP-glucose [Golgi apparatus] + UMP [cytosol] | several | - | slc35a3a or slc35b4 or slc35a3b or slc35d2 | -
HMR_4126 | UDP-xylose [endoplasmic reticulum] + UMP [cytosol] -> UDP-xylose [cytosol] + UMP [endoplasmic reticulum] | several | - | - | 9759482
HMR_4879 | UDP-glucose [cytosol] + UMP [endoplasmic reticulum] <-> UDP-glucose [endoplasmic reticulum] + UMP [cytosol] | several | - | - | 9759482
HMR_4878 | UDP-glucose [cytosol] <-> UDP-glucose [endoplasmic reticulum] | several | - | - | 7050120
HMR_4880 | UDP-glucuronate [cytosol] + UMP [endoplasmic reticulum] <-> UDP-glucuronate [endoplasmic reticulum] + UMP [cytosol] | several | - | slc35d1a or LOC103395806 | 9759482
HMR_4123 | UDP-glucuronate [cytosol] <-> UDP-glucuronate [endoplasmic reticulum] | several | - | - | 16611737, 18307097
HMR_8369 | UDP-N-acetyl-D-galactosamine [cytosol] + UMP [endoplasmic reticulum] <-> UDP-N-acetyl-D-galactosamine [endoplasmic reticulum] + UMP [cytosol] | several | - | slc35d1a or LOC103395806 | -
HMR_8859 | UMP [cytosol] <-> UMP [endoplasmic reticulum] | several | - | - | -
HMR_4881 | UDP-N-acetylglucosamine [cytosol] + UMP [endoplasmic reticulum] -> UDP-N-acetylglucosamine [endoplasmic reticulum] + UMP [cytosol] | several | - | slc35d2 | 12759756, 17466261, 9759482
HMR_6385: HMR 6385 | UDP-galactose [cytosol] + UMP [endoplasmic reticulum] -> UDP-galactose [endoplasmic reticulum] + UMP [cytosol] | several | - | slc35a2 | 12759756
HMR_7437: HMR 7437 | sialyl-Tn antigen [Golgi apparatus] -> sialyl-Tn antigen [cytosol] | several | - | - | -
HMR_7184: HMR 7184 | sialyl-Tn antigen [cytosol] <-> sialyl-Tn antigen [extracellular] | several | - | - | -
HMR_7693 | CMP [Golgi apparatus] + CMP-N-acetylneuraminate [cytosol] <-> CMP [cytosol] + CMP-N-acetylneuraminate [Golgi apparatus] | several | - | slc35a1 | -
HMR_7694 | H+ [cytosol] + K+ [Golgi apparatus] <-> H+ [Golgi apparatus] + K+ [cytosol] | several | - | slc9a8 | -
HMR_7695 | H+ [cytosol] + Na+ [Golgi apparatus] <-> H+ [Golgi apparatus] + Na+ [cytosol] | several | - | slc9a8 | -
HMR_7740 | PAPS [cytosol] <-> PAPS [Golgi apparatus] | several | - | slc35b2 | -
HMR_7743 | GDP [cytosol] + H+ [cytosol] <-> GDP [Golgi apparatus] + H+ [Golgi apparatus] | several | - | LOC103394646 or xpo6 or xpo7 | -
HMR_7793 | H+ [cytosol] <-> H+ [Golgi apparatus] | several | - | - | -
HMR_8084: HMR 8084 | cGMP [cytosol] <-> cGMP [Golgi apparatus] | several | - | - | -
HMR_8086: HMR 8086 | cAMP [cytosol] <-> cAMP [Golgi apparatus] | several | - | - | -
HMR_8153 | gal-glcnac-gal-globoside [cytosol] <-> gal-glcnac-gal-globoside [Golgi apparatus] | several | - | - | -
HMR_8157 | sialyl(1,3)-sialyl(2,6)-galactosylgloboside [cytosol] <-> sialyl(1,3)-sialyl(2,6)-galactosylgloboside [Golgi apparatus] | several | - | - | -
HMR_8160 | sialyl(2,3)-sialyl(2,6)-galactosylgloboside [cytosol] <-> sialyl(2,3)-sialyl(2,6)-galactosylgloboside [Golgi apparatus] | several | - | - | -
HMR_8163 | disialylgalactosylgloboside [cytosol] <-> disialylgalactosylgloboside [Golgi apparatus] | several | - | - | -
HMR_8195 | beta-GalNAc-globoside [cytosol] <-> beta-GalNAc-globoside [Golgi apparatus] | several | - | - | -
HMR_8199 | alpha-GalNAc-globoside [cytosol] <-> alpha-GalNAc-globoside [Golgi apparatus] | several | - | - | -
HMR_8205 | D-galactosyl-N-acylsphingosine [cytosol] <-> D-galactosyl-N-acylsphingosine [Golgi apparatus] | several | - | - | -
HMR_8207 | sulfatide galactocerebroside [cytosol] <-> sulfatide galactocerebroside [Golgi apparatus] | several | - | - | -
HMR_8213 | digalactosylceramidesulfate [cytosol] <-> digalactosylceramidesulfate [Golgi apparatus] | several | - | - | -
HMR_8215 | digalactosylceramide [cytosol] <-> digalactosylceramide [Golgi apparatus] | several | - | - | -
HMR_8222 | fucosyl-galactosylgloboside [cytosol] <-> fucosyl-galactosylgloboside [Golgi apparatus] | several | - | - | -
HMR_8230 | 9-O-acetylated-GD3 [cytosol] <-> 9-O-acetylated-GD3 [Golgi apparatus] | several | - | - | -
HMR_8232 | 9-O-acetylated-GT3 [cytosol] <-> 9-O-acetylated-GT3 [Golgi apparatus] | several | - | - | -
HMR_8241 | SM pool [cytosol] <-> SM pool [Golgi apparatus] | several | - | - | -
SPHMYLNte: Vesicle Transport of Sphingomyelin from Golgi to Extracellular | SM pool [Golgi apparatus] -> SM pool [extracellular] | several | - | - | -
SPHMYLNtl2: Endocytosis of Sphingomyelin | ATP [lysosome] + H2O [lysosome] + SM pool [extracellular] -> ADP [lysosome] + H+ [lysosome] + Pi [lysosome] + SM pool [lysosome] | several | - | - | -
HMR_8252 | galgalgalthcrm heparan sulfate [cytosol] <-> galgalgalthcrm heparan sulfate [Golgi apparatus] | several | - | - | -
HMR_8265 | fucacgalfucgalacglcgalgluside heparan sulfate [cytosol] <-> fucacgalfucgalacglcgalgluside heparan sulfate [Golgi apparatus] | several | - | - | -
HMR_8269 | fucgalfucgalacglcgalgluside heparan sulfate [cytosol] <-> fucgalfucgalacglcgalgluside heparan sulfate [Golgi apparatus] | several | - | - | -
HMR_8272 | glycolipid [cytosol] <-> glycolipid [Golgi apparatus] | several | - | - | -
HMR_8282 | galfuc12gal14acglcgalgluside heparan sulfate [cytosol] <-> galfuc12gal14acglcgalgluside heparan sulfate [Golgi apparatus] | several | - | - | -
HMR_8289 | type III A glycolipid [cytosol] <-> type III A glycolipid [Golgi apparatus] | several | - | - | -
HMR_8296 | type IIIAb [cytosol] <-> type IIIAb [Golgi apparatus] | several | - | - | -
HMR_8299 | galfucgalacglcgal14acglcgalgluside heparan sulfate [cytosol] <-> galfucgalacglcgal14acglcgalgluside heparan sulfate [Golgi apparatus] | several | - | - | -
GALFUCGALACGLCGAL14ACGLCGALGLUSIDEtg: Blood Group Intracellular Transport | galfucgalacglcgal14acglcgalgluside heparan sulfate [Golgi apparatus] <-> G00083 [cytosol] | several | 3.2.1.23 | - | -
HMR_9646 | G00083 [cytosol] <-> G00083 [extracellular] | several | - | - | -
HMR_8303 | galgalfucfucgalacglcgalacglcgal14acglcgalgluside heparan sulfate [cytosol] <-> galgalfucfucgalacglcgalacglcgal14acglcgalgluside heparan sulfate [Golgi apparatus] | several | - | - | -
HMR_8310 | fucfucfucgalacglc13galacglcgal14acglcgalgluside heparan sulfate [cytosol] <-> fucfucfucgalacglc13galacglcgal14acglcgalgluside heparan sulfate [Golgi apparatus] | several | - | - | -
HMR_8312 | fucfuc132galacglcgal14acglcgalgluside heparan sulfate [cytosol] <-> fucfuc132galacglcgal14acglcgalgluside heparan sulfate [Golgi apparatus] | several | - | - | -
HMR_8314 | fucfucfucgalacglcgal14acglcgalgluside heparan sulfate [cytosol] <-> fucfucfucgalacglcgal14acglcgalgluside heparan sulfate [Golgi apparatus] | several | - | - | -
HMR_8320 | IV3Neu5Ac,III4Fuc-Lc4Cer [cytosol] <-> IV3Neu5Ac,III4Fuc-Lc4Cer [Golgi apparatus] | several | - | - | -
HMR_8323 | lacto-N-fucopentaosyl-III-ceramide [cytosol] <-> lacto-N-fucopentaosyl-III-ceramide [Golgi apparatus] | several | - | - | -
HMR_8328 | 3,8-LD1 [cytosol] <-> 3,8-LD1 [Golgi apparatus] | several | - | - | -
HMR_8335 | III3Fuc-nLc6Cer [cytosol] <-> III3Fuc-nLc6Cer [Golgi apparatus] | several | - | - | -
HMR_8338 | VI3NeuAc-nLc6Cer [cytosol] <-> VI3NeuAc-nLc6Cer [Golgi apparatus] | several | - | - | -
HMR_8673 | CO2 [cytosol] <-> CO2 [Golgi apparatus] | several | - | - | -
HMR_8793 | PAP [Golgi apparatus] -> PAP [cytosol] | several | - | - | -
HMR_8834 | Pi [Golgi apparatus] -> Pi [cytosol] | several | - | - | -
HMR_8856 | UDP-galactose [cytosol] -> UDP-galactose [Golgi apparatus] | several | - | - | -
HMR_8874 | IV3NeuAc,III3Fuc-nLc4Cer [cytosol] <-> IV3NeuAc,III3Fuc-nLc4Cer [Golgi apparatus] | several | - | - | -
HMR_8880 | GD1beta [cytosol] <-> GD1beta [Golgi apparatus] | several | - | - | -
HMR_8882 | GD1c [cytosol] <-> GD1c [Golgi apparatus] | several | - | - | -
HMR_8895 | GP1calpha [cytosol] <-> GP1calpha [Golgi apparatus] | several | - | - | -
HMR_8897 | GP1c [cytosol] <-> GP1c [Golgi apparatus] | several | - | - | -
HMR_8900 | GQ1balpha [cytosol] <-> GQ1balpha [Golgi apparatus] | several | - | - | -
HMR_8902 | GQ1b [cytosol] <-> GQ1b [Golgi apparatus] | several | - | - | -
HMR_8904 | GT1a [cytosol] <-> GT1a [Golgi apparatus] | several | - | - | -
HMR_8920 | mannose [Golgi apparatus] -> mannose [cytosol] | several | - | - | -
HMR_9664 | 1,2-diacylglycerol-LD-TAG pool [Golgi apparatus] -> 1,2-diacylglycerol-LD-TAG pool [cytosol] | several | - | - | -
HMR_9665: HMR 9665 | AMP [Golgi apparatus] <-> AMP [cytosol] | several | - | - | -
HMR_9666 | phosphatidate-LD-PC pool [Golgi apparatus] -> phosphatidate-LD-PC pool [cytosol] | several | - | - | -
HMR_10052: phosphatidate-LD-PC pool transport(Cytosol to Mitochondria) | phosphatidate-LD-PC pool [cytosol] <-> phosphatidate-LD-PC pool [mitochondria] | several | - | - | -
HMR_9667: HMR 9667 | n5m2masn [Golgi apparatus] <-> n5m2masn [cytosol] | several | - | - | -
HMR_9648: HMR 9648 | n5m2masn [cytosol] <-> n5m2masn [extracellular] | several | - | - | -
HMR_9668 | glcnac-alpha-1,4-core 2 [Golgi apparatus] <-> glcnac-alpha-1,4-core 2 [cytosol] | several | - | - | -
HMR_9655 | glcnac-alpha-1,4-core 2 [cytosol] <-> glcnac-alpha-1,4-core 2 [extracellular] | several | - | - | -
HMR_9669: HMR 9669 | core 5 [Golgi apparatus] <-> core 5 [cytosol] | several | - | - | -
HMR_9660: HMR 9660 | core 5 [cytosol] <-> core 5 [extracellular] | several | - | - | -
HMR_9670: HMR 9670 | core 7 [Golgi apparatus] <-> core 7 [cytosol] | several | - | - | -
HMR_9661: HMR 9661 | core 7 [cytosol] <-> core 7 [extracellular] | several | - | - | -
HMR_9671: HMR 9671 | core 8 [Golgi apparatus] <-> core 8 [cytosol] | several | - | - | -
HMR_9662: HMR 9662 | core 8 [cytosol] <-> core 8 [extracellular] | several | - | - | -
HMR_7182: HMR 7182 | G00032 [Golgi apparatus] -> G00032 [extracellular] | several | - | - | -
HMR_7330: HMR 7330 | G00022 [Golgi apparatus] -> G00022 [extracellular] | several | - | - | -
HMR_4313 | D-glucitol [cytosol] <-> D-glucitol [Golgi apparatus] | several | - | arcn1b or LOC103399475 or copg2 or copb1 or copb2 or cope or copa | -
HMR_7307 | (alpha-D-mannosyl)8-beta-D-mannosyl-diacetylchitobiosyl-L-asparagine (protein) [endoplasmic reticulum] -> (alpha-D-mannosyl)8-beta-D-mannosyl-diacetylchitobiosyl-L-asparagine (protein) [Golgi apparatus] | several | - | - | -
HMR_1809 | 5beta-cholestan-3alpha,7alpha,12alpha-triol [cytosol] <-> 5beta-cholestan-3alpha,7alpha,12alpha-triol [endoplasmic reticulum] | several | - | - | -
HMR_0730 | ceramide pool [cytosol] <-> ceramide pool [endoplasmic reticulum] | several | - | prkd1 or LOC103389901 or LOC103397087 or cert1 or ppm1la or csnk1g2b or vapal or ppm1lb or LOC103384510 or vapb | 10856719
HMR_0768 | glucosylceramide pool [cytosol] -> glucosylceramide pool [endoplasmic reticulum] | several | - | LOC103389901 or LOC103397087 or cert1 | 10856719
HMR_0966: HMR 0966 | 5(S)-HETE [cytosol] -> 5(S)-HETE [endoplasmic reticulum] | several | - | - | -
HMR_1143 | 5-oxo-6-trans-LTB4 [cytosol] <-> 5-oxo-6-trans-LTB4 [endoplasmic reticulum] | several | - | - | -
HMR_1189 | 5-oxo-(6E)-12-epi-LTB4 [cytosol] <-> 5-oxo-(6E)-12-epi-LTB4 [endoplasmic reticulum] | several | - | - | -
HMR_1240 | 10,11-dihydro-20-trihydroxy-LTB4 [endoplasmic reticulum] -> 10,11-dihydro-20-trihydroxy-LTB4 [cytosol] | several | - | - | -
HMR_1252 | 20-CoA-20-oxo-LTB4 [cytosol] <-> 20-CoA-20-oxo-LTB4 [endoplasmic reticulum] | several | - | - | -
HMR_1269 | 10,11-dihydro-LTB4-CoA [cytosol] -> 10,11-dihydro-LTB4-CoA [endoplasmic reticulum] | several | - | - | -
HMR_1316: Transport of Thromboxane B2 | thromboxane B2 [cytosol] <-> thromboxane B2 [endoplasmic reticulum] | several | - | - | -
HMR_1392: Prostaglandin-Endoperoxide Synthase | 2 H+ [cytosol] + prostaglandin G1 [cytosol] <-> H2O [endoplasmic reticulum] + prostaglandin H1 [cytosol] | several | 1.14.99.1 | pdcl or ptgs2b or ptgs1 | -
HMR_1937 | pregnenolone [cytosol] <-> pregnenolone [endoplasmic reticulum] | several | - | - | -
HMR_1998 | cortisol [cytosol] <-> cortisol [endoplasmic reticulum] | several | - | - | -
HMR_2039 | estrone [cytosol] <-> estrone [endoplasmic reticulum] | several | - | - | -
HMR_2066 | estrone-2,3-quinone [cytosol] <-> estrone-2,3-quinone [endoplasmic reticulum] | several | - | - | -
HMR_2081 | estrone-3,4-quinone [cytosol] <-> estrone-3,4-quinone [endoplasmic reticulum] | several | - | - | -
HMR_2092 | 17beta-estradiol-3,4-quinone [cytosol] <-> 17beta-estradiol-3,4-quinone [endoplasmic reticulum] | several | - | - | -
HMR_2103 | 17beta-estradiol-2,3-quinone [cytosol] <-> 17beta-estradiol-2,3-quinone [endoplasmic reticulum] | several | - | - | -
HMR_2554 | leukotriene B5 [cytosol] <-> leukotriene B5 [endoplasmic reticulum] | several | - | - | -
HMR_3953: HMR 3953 | 6-phospho-D-gluconate [cytosol] <-> 6-phospho-D-gluconate [endoplasmic reticulum] | several | - | - | -
HMR_4846 | AMP [cytosol] + ATP [endoplasmic reticulum] <-> AMP [endoplasmic reticulum] + ATP [cytosol] | several | - | - | 14598172, 18406340, 9759482
HMR_4856 | glucose-6-phosphate [cytosol] <-> glucose-6-phosphate [endoplasmic reticulum] | several | - | slc37a4a or gpib or gpia | 11879177, 12062448
HMR_4876 | ribose-5-phosphate [cytosol] <-> ribose-5-phosphate [endoplasmic reticulum] | several | - | - | -
HMR_4877 | ribulose-5-phosphate [cytosol] <-> ribulose-5-phosphate [endoplasmic reticulum] | several | - | - | 16756494
HMR_4883 | H2O [cytosol] <-> H2O [endoplasmic reticulum] | several | - | - | 3888072, 4684694
HMR_4894 | O2 [cytosol] <-> O2 [endoplasmic reticulum] | several | - | - | -
HMR_4906 | ADP [endoplasmic reticulum] + ATP [cytosol] -> ADP [cytosol] + ATP [endoplasmic reticulum] | several | - | LOC103382188 or nme7 or LOC103399693 or LOC103393462 or nme5 or nme4 or nme6 or LOC103391171 or nme3 or ak9 | 1459, 18406340, 8132483, 14598172
HMR_4913 | CoA [cytosol] <-> CoA [endoplasmic reticulum] | several | - | - | 14598172
HMR_4917 | CO2 [cytosol] <-> CO2 [endoplasmic reticulum] | several | - | - | 3888072, 911815
HMR_4941 | CMP [cytosol] <-> CMP [endoplasmic reticulum] | several | - | - | 7325681
HMR_5012 | N-acetyl-D-mannosamine [endoplasmic reticulum] -> N-acetyl-D-mannosamine [extracellular] | several | - | - | -
HMR_5205 | apoA1 [cytosol] -> apoA1 [endoplasmic reticulum] | several | - | - | 12006608
HMR_5245 | VLDL [endoplasmic reticulum] -> VLDL [extracellular] | several | - | - | -
HMR_0006 | VLDL -> 10385 TAG-VLDL pool + VLDL remnant | extracellular | 3.1.1.34, 3.1.1.23 | abhd12 or mgll or hspg2 or lpla or abhd6b | -
HMR_0007 | H2O + TAG-VLDL pool -> 1,2-diacylglycerol-VLDL pool + fatty acid-VLDL pool | extracellular | 3.1.1.34 | lpla | -
HMR_0008: Lipoprotein Lipase | 1,2-diacylglycerol-VLDL pool + H2O -> 1-acylglycerol-VLDL pool + fatty acid-VLDL pool | extracellular | 3.1.1.34 | lpla | -
HMR_0009 | 1-acylglycerol-VLDL pool [extracellular] -> 1-acylglycerol-VLDL pool [cytosol] | several | - | - | -
TAGt: Triacylglycerol Transport | TAG-VLDL pool [extracellular] <-> TAG-VLDL pool [cytosol] | several | 3.1.6.2 | - | -
TAGHSTDe: Export of Triglyceride | TAG-VLDL pool [cytosol] -> TAG-VLDL pool [extracellular] | several | - | - | -
HMR_10041: TAG-VLDL pool transport (Cytosol to Endoplasmic reticulum) | TAG-VLDL pool [cytosol] <-> TAG-VLDL pool [endoplasmic reticulum] | several | - | - | -
HMR_5342 | H+ [cytosol] + Pi [cytosol] <-> H+ [endoplasmic reticulum] + Pi [endoplasmic reticulum] | several | - | slc17a5 or LOC103393913 or LOC103381737 or slc37a4b or slc17a7a | 8691743
HMR_5347 | PPi [cytosol] <-> PPi [endoplasmic reticulum] | several | - | - | 3031070, 6253473
HMR_5354 | CDP-choline [cytosol] <-> CDP-choline [endoplasmic reticulum] | several | - | - | -
HMR_6386 | glucose-6-phosphate [cytosol] + Pi [endoplasmic reticulum] -> glucose-6-phosphate [endoplasmic reticulum] + Pi [cytosol] | several | - | slc37a4a | 12811562
HMR_6387 | Na+ [cytosol] + Pi [cytosol] <-> Na+ [endoplasmic reticulum] + Pi [endoplasmic reticulum] | several | - | - | 17466261
HMR_6388 | Pi [endoplasmic reticulum] + PPi [cytosol] <-> Pi [cytosol] + PPi [endoplasmic reticulum] | several | - | - | 8691743
HMR_6425 | alpha-tocotrienol [cytosol] <-> alpha-tocotrienol [endoplasmic reticulum] | several | - | - | -
HMR_6430 | 13-carboxy-alpha-tocotrienol [endoplasmic reticulum] -> 13-carboxy-alpha-tocotrienol [cytosol] | several | - | - | -
HMR_6431 | 13-carboxy-alpha-tocotrienol [cytosol] -> 13-carboxy-alpha-tocotrienol [mitochondria] | several | - | - | -
HMR_6445 | 13-carboxy-gamma-tocotrienol [endoplasmic reticulum] -> 13-carboxy-gamma-tocotrienol [cytosol] | several | - | - | -
HMR_6446 | 13-carboxy-gamma-tocotrienol [cytosol] -> 13-carboxy-gamma-tocotrienol [mitochondria] | several | - | - | -
HMR_6463 | gamma-tocopherol [cytosol] <-> gamma-tocopherol [endoplasmic reticulum] | several | - | - | -
HMR_6468 | 13-carboxy-gamma-tocopherol [cytosol] <-> 13-carboxy-gamma-tocopherol [endoplasmic reticulum] | several | - | - | -
HMR_6475 | alpha-tocopherol [cytosol] <-> alpha-tocopherol [endoplasmic reticulum] | several | - | - | -
HMR_6480 | 13-carboxy-alpha-tocopherol [endoplasmic reticulum] -> 13-carboxy-alpha-tocopherol [cytosol] | several | - | - | -
HMR_6481 | 13-carboxy-alpha-tocopherol [cytosol] -> 13-carboxy-alpha-tocopherol [mitochondria] | several | - | - | -
HMR_7257: HMR 7257 | dolichyl-phosphate [endoplasmic reticulum] -> dolichyl-phosphate [cytosol] | several | - | - | -
HMR_7262 | dolichol [cytosol] <-> dolichol [endoplasmic reticulum] | several | - | - | -
HMR_7272 | dolichyl-phosphate-D-mannose [cytosol] -> dolichyl-phosphate-D-mannose [endoplasmic reticulum] | several | - | - | -
HMR_7273 | G00006 [cytosol] -> G00006 [endoplasmic reticulum] | several | - | - | -
HMR_7766 | SAM [cytosol] <-> SAM [endoplasmic reticulum] | several | - | - | -
HMR_7768 | SAH [cytosol] <-> SAH [endoplasmic reticulum] | several | - | - | -
HMR_7772 | NAD+ [endoplasmic reticulum] -> NAD+ [cytosol] | several | - | - | -
HMR_7776 | NADH [cytosol] -> NADH [endoplasmic reticulum] | several | - | - | -
HMR_7778 | NADP+ [endoplasmic reticulum] -> NADP+ [cytosol] | several | - | - | -
HMR_7780 | NADPH [cytosol] -> NADPH [endoplasmic reticulum] | several | - | - | -
HMR_7784 | AMP [cytosol] <-> AMP [endoplasmic reticulum] | several | - | - | -
HMR_7789 | FADH2 [cytosol] -> FADH2 [endoplasmic reticulum] | several | - | - | -
HMR_7791 | FAD [endoplasmic reticulum] -> FAD [cytosol] | several | - | - | -
HMR_7929 | 11-deoxycortisol [cytosol] <-> 11-deoxycortisol [endoplasmic reticulum] | several | - | - | -
HMR_7933 | 11-deoxycorticosterone [cytosol] <-> 11-deoxycorticosterone [endoplasmic reticulum] | several | - | - | -
HMR_7947: HMR 7947 | pregnenolone sulfate [cytosol] <-> pregnenolone sulfate [endoplasmic reticulum] | several | - | - | -
HMR_7953 | dehydroepiandrosterone [cytosol] <-> dehydroepiandrosterone [endoplasmic reticulum] | several | - | - | -
HMR_7956 | testosterone [cytosol] <-> testosterone [endoplasmic reticulum] | several | - | - | -
HMR_7960 | 6beta-hydroxytestosterone [cytosol] <-> 6beta-hydroxytestosterone [endoplasmic reticulum] | several | - | - | -
HMR_7963 | estrone-glucuronide [cytosol] <-> estrone-glucuronide [endoplasmic reticulum] | several | - | - | -
HMR_7966 | androsterone-glucuronide [cytosol] <-> androsterone-glucuronide [endoplasmic reticulum] | several | - | - | -
HMR_7969 | estradiol-17beta [cytosol] <-> estradiol-17beta [endoplasmic reticulum] | several | - | - | -
HMR_7981 | etiocholan-3alpha-ol-17-one 3-glucuronide [cytosol] <-> etiocholan-3alpha-ol-17-one 3-glucuronide [endoplasmic reticulum] | several | - | - | -
HMR_7983 | estriol [cytosol] <-> estriol [endoplasmic reticulum] | several | - | - | -
HMR_7985 | 16-glucuronide-estriol [cytosol] <-> 16-glucuronide-estriol [endoplasmic reticulum] | several | - | - | -
HMR_7988 | 5-alpha-dihydrotestosterone [cytosol] <-> 5-alpha-dihydrotestosterone [endoplasmic reticulum] | several | - | - | -
HMR_7989 | 5alpha-dihydrotestosterone-glucuronide [cytosol] <-> 5alpha-dihydrotestosterone-glucuronide [endoplasmic reticulum] | several | - | - | -
HMR_8030 | N6,N6,N6-trimethyl-L-lysine [endoplasmic reticulum] -> N6,N6,N6-trimethyl-L-lysine [cytosol] | several | - | - | -
TMLYStd: Transport of N6, N6, N6-Trimethyl-L-Lysine, Diffusion | N6,N6,N6-trimethyl-L-lysine [cytosol] <-> N6,N6,N6-trimethyl-L-lysine [extracellular] | several | - | - | -
HMR_8058 | ebastine [cytosol] <-> ebastine [endoplasmic reticulum] | several | - | - | -
HMR_8060 | hydroxylated-ebastine [cytosol] <-> hydroxylated-ebastine [endoplasmic reticulum] | several | - | - | -
HMR_8234 | sphingosine-1-phosphate [cytosol] <-> sphingosine-1-phosphate [endoplasmic reticulum] | several | - | - | -
HMR_8236 | sphingosine [cytosol] <-> sphingosine [endoplasmic reticulum] | several | - | - | -
HMR_8239 | sphinganine-1-phosphate [cytosol] <-> sphinganine-1-phosphate [endoplasmic reticulum] | several | - | - | -
HMR_8347 | L-gulono-1,4-lactone [cytosol] -> L-gulono-1,4-lactone [endoplasmic reticulum] | several | - | - | -
HMR_8350 | D-glucurono-6,3-lactone [cytosol] <-> D-glucurono-6,3-lactone [endoplasmic reticulum] | several | - | - | -
HMR_8351 | L-gulonate [endoplasmic reticulum] -> L-gulonate [cytosol] | several | - | - | -
HMR_8358 | acetaldehyde [cytosol] <-> acetaldehyde [endoplasmic reticulum] | several | - | - | -
HMR_8382 | glucosaminyl-acylphosphatidylinositol [cytosol] -> glucosaminyl-acylphosphatidylinositol [endoplasmic reticulum] | several | - | - | -
HMR_8594 | androsterone [cytosol] <-> androsterone [endoplasmic reticulum] | several | - | - | -
HMR_8651 | carbamoyl-phosphate [cytosol] + Pi [cytosol] + PPi [cytosol] <-> carbamoyl-phosphate [endoplasmic reticulum] + Pi [endoplasmic reticulum] + PPi [endoplasmic reticulum] | several | - | - | -
HMR_8681 | corticosterone [cytosol] <-> corticosterone [endoplasmic reticulum] | several | - | - | -
HMR_8715 | retinoyl-glucuronide [endoplasmic reticulum] -> retinoyl-glucuronide [cytosol] | several | - | - | -
HMR_8714 | retinoyl-glucuronide [cytosol] -> retinoyl-glucuronide [extracellular] | several | - | - | -
HMR_8716 | 13-cis-retinoate [cytosol] -> 13-cis-retinoate [endoplasmic reticulum] | several | - | - | -
HMR_8719 | 13-cis-retinoyl-glucuronide [endoplasmic reticulum] -> 13-cis-retinoyl-glucuronide [cytosol] | several | - | - | -
HMR_8718 | 13-cis-retinoyl-glucuronide [cytosol] -> 13-cis-retinoyl-glucuronide [extracellular] | several | - | - | -
HMR_8851 | testosterone glucuronide [cytosol] <-> testosterone glucuronide [endoplasmic reticulum] | several | - | - | -
HMR_8855 | thromboxane A2 [cytosol] <-> thromboxane A2 [endoplasmic reticulum] | several | - | - | -
HMR_8906 | 4-hydroxy-17beta-estradiol [cytosol] <-> 4-hydroxy-17beta-estradiol [endoplasmic reticulum] | several | - | - | -
HMR_8919 | mannose [endoplasmic reticulum] -> mannose [cytosol] | several | - | - | -
HMR_8921 | methanol [cytosol] <-> methanol [endoplasmic reticulum] | several | - | - | -
HMR_9625: HMR 9625 | 1,2-diacylglycerol-LD-PE pool [endoplasmic reticulum] -> 1,2-diacylglycerol-LD-PE pool [cytosol] | several | - | - | -
HMR_9627: HMR 9627 | LacCer pool [endoplasmic reticulum] <-> LacCer pool [cytosol] | several | - | - | -
HMR_9640: HMR 9640 | LacCer pool [cytosol] <-> LacCer pool [extracellular] | several | - | - | -
HMR_8202 | LacCer pool [cytosol] <-> LacCer pool [lysosome] | several | - | - | -
HMR_8145 | LacCer pool [cytosol] <-> LacCer pool [Golgi apparatus] | several | - | - | -
HMR_9628: HMR 9628 | GSSG [endoplasmic reticulum] <-> GSSG [cytosol] | several | - | - | -
GTHOXti2: Oxidized Glutathione Irreversible Active Transport (Rbc) | ATP [cytosol] + GSSG [cytosol] + H2O [cytosol] -> ADP [cytosol] + GSSG [extracellular] + H+ [cytosol] + Pi [cytosol] | several | - | - | 21749716
HMR_9629: HMR 9629 | gpi_sig [endoplasmic reticulum] <-> gpi_sig [cytosol] | several | - | - | -
HMR_9635: HMR 9635 | gpi_sig [cytosol] <-> gpi_sig [extracellular] | several | - | - | -
HMR_9630: HMR 9630 | m3gacpail_prot heparan sulfate [endoplasmic reticulum] <-> m3gacpail_prot heparan sulfate [cytosol] | several | - | - | -
HMR_9658: HMR 9658 | m3gacpail_prot heparan sulfate [cytosol] <-> m3gacpail_prot heparan sulfate [extracellular] | several | - | - | -
HMR_9631: HMR 9631 | mem2emgacpail_prot heparan sulfate [endoplasmic reticulum] <-> mem2emgacpail_prot heparan sulfate [cytosol] | several | - | - | -
HMR_9663: HMR 9663 | mem2emgacpail_prot heparan sulfate [cytosol] <-> mem2emgacpail_prot heparan sulfate [extracellular] | several | - | - | -
HMR_9632 | dem2emgacpail_prot heparan sulfate [endoplasmic reticulum] <-> dem2emgacpail_prot heparan sulfate [cytosol] | several | - | - | -
HMR_9654 | dem2emgacpail_prot heparan sulfate [cytosol] <-> dem2emgacpail_prot heparan sulfate [extracellular] | several | - | - | -
HMR_9633 | dgpi_prot heparan sulfate [endoplasmic reticulum] <-> dgpi_prot heparan sulfate [cytosol] | several | - | - | -
HMR_9653 | dgpi_prot heparan sulfate [cytosol] <-> dgpi_prot heparan sulfate [extracellular] | several | - | - | -
HMR_9634: HMR 9634 | ethanolamine-phosphate [endoplasmic reticulum] <-> ethanolamine-phosphate [cytosol] | several | - | - | -
ETHAMPtr: Transport of Ethanolamine Phosphate | ethanolamine-phosphate [extracellular] <-> ethanolamine-phosphate [cytosol] | several | - | - | -
HMR_9716: HMR 9716 | deoxycholoyl-CoA [endoplasmic reticulum] <-> deoxycholoyl-CoA [cytosol] | several | - | - | -
HMR_1836 | deoxycholoyl-CoA [cytosol] <-> deoxycholoyl-CoA [peroxisome] | several | - | - | -
HMR_9724 | phosphatidate-LD-PC pool [endoplasmic reticulum] -> phosphatidate-LD-PC pool [cytosol] | several | - | - | -
HMR_9732 | glycophosphatidylinositol-(GPI)-anchored-protein-precursor [endoplasmic reticulum] <-> glycophosphatidylinositol-(GPI)-anchored-protein-precursor [cytosol] | several | - | - | -
HMR_9731 | glycophosphatidylinositol-(GPI)-anchored-protein-precursor [cytosol] <-> glycophosphatidylinositol-(GPI)-anchored-protein-precursor [extracellular] | several | - | - | -
10FTHFtm: 10-Formyltetrahydrofolate Mitochondrial Transport via Diffusion | 10-formyl-THF [cytosol] <-> 10-formyl-THF [mitochondria] | several | - | - | 11375437
5HTRPVESSEC: 5-Hydroxy-L-Tryptophan Secretion via Secretory Vesicle (ATP Driven) | 5-hydroxy-L-tryptophan [cytosol] + ATP [cytosol] + H2O [cytosol] -> 5-hydroxy-L-tryptophan [extracellular] + ADP [cytosol] + H+ [cytosol] + Pi [cytosol] | several | 1.13.11.52 | ENSCSEG00000008225 or slc18a1 or LOC103387791 | 12827358, 15383652